Organism: Halopiger aswanensis. Proteins placed by automatic annotation (unreviewed entries).

Member: thymidylate synthase (EC 2.1.1.45). Genes: thyA (ATJ93_0287, A0A3R7HJX9)
  dUMP + (6R)-5,10-methylene-5,6,7,8-tetrahydrofolate = 7,8-dihydrofolate + dTMP [RHEA:12104]

Pathway: dTTP biosynthesis (pyrimidine metabolism) in Halopiger aswanensis.
